# branched-chain alpha-keto dehydrogenase complex

Organism: Drosophila melanogaster

## Reactions catalysed
2-Ketobutyric acid + Coenzyme A + NAD => Propionyl-CoA + NADH

## Subunits
Dihydrolipoamide acetyltransferase component of pyruvate dehydrogenase complex (Dmel\CG5599, UniProt Q9VXY3), EC 2.3.1.-
Dihydrolipoyl dehydrogenase (Dmel\CG7430, UniProt Q9VVL7), EC 1.8.1.4
Uncharacterized protein, isoform C (CG17691, UniProt A8QHW9), EC 1.2.4.4
2-oxoisovalerate dehydrogenase subunit alpha (Dmel\CG8199, UniProt Q9VHB8), EC 1.2.4.4. The branched-chain alpha-keto dehydrogenase complex catalyzes the overall conversion of alpha-keto acids to acyl-CoA and CO(2). It contains multiple copies of three enzymatic components: branched-chain alpha-keto acid decarboxylase (E1), lipoamide acyltransferase (E2) and lipoamide dehydrogenase (E3).